Organism: Juglans regia
Source: PlantRegMap
Method: promoter scan with the factor's binding motif, no further support

Genes with the motif in their promoter (333):
WALNUT_00000024, WALNUT_00000125, WALNUT_00000142, WALNUT_00000166, WALNUT_00000298, WALNUT_00000311, WALNUT_00000330, WALNUT_00000335, WALNUT_00000371, WALNUT_00000408, WALNUT_00000712, WALNUT_00000833, WALNUT_00000914, WALNUT_00000981, WALNUT_00001204, WALNUT_00001253, WALNUT_00001275, WALNUT_00001299, WALNUT_00001314, WALNUT_00001376, WALNUT_00001481, WALNUT_00001555, WALNUT_00001576, WALNUT_00001641, WALNUT_00001657,
WALNUT_00001727, WALNUT_00001813, WALNUT_00001827, WALNUT_00001941, WALNUT_00002237, WALNUT_00002566, WALNUT_00002762, WALNUT_00002773, WALNUT_00002977, WALNUT_00002989, WALNUT_00003024, WALNUT_00003048, WALNUT_00003096, WALNUT_00003179, WALNUT_00003217, WALNUT_00003226, WALNUT_00003232, WALNUT_00003326, WALNUT_00003392, WALNUT_00003439, WALNUT_00003442, WALNUT_00004113, WALNUT_00004131, WALNUT_00004175, WALNUT_00004216,
WALNUT_00004274, WALNUT_00004402, WALNUT_00004438, WALNUT_00004487, WALNUT_00004747, WALNUT_00004846, WALNUT_00004925, WALNUT_00004954, WALNUT_00004979, WALNUT_00004984, WALNUT_00005030, WALNUT_00005073, WALNUT_00005074, WALNUT_00005086, WALNUT_00005116, WALNUT_00005132, WALNUT_00005145, WALNUT_00005158, WALNUT_00005364, WALNUT_00005401, WALNUT_00005610, WALNUT_00005755, WALNUT_00005788, WALNUT_00005792, WALNUT_00006015,
WALNUT_00006053, WALNUT_00006233, WALNUT_00006371, WALNUT_00006502, WALNUT_00006635, WALNUT_00006644, WALNUT_00006666, WALNUT_00006682, WALNUT_00006694, WALNUT_00006718, WALNUT_00006948, WALNUT_00007056, WALNUT_00007204, WALNUT_00007221, WALNUT_00007236, WALNUT_00007295, WALNUT_00007337, WALNUT_00007367, WALNUT_00007681, WALNUT_00007730, WALNUT_00007831, WALNUT_00007890, WALNUT_00007892, WALNUT_00007937, WALNUT_00008082,
WALNUT_00008230, WALNUT_00008333, WALNUT_00008341, WALNUT_00008387, WALNUT_00008431, WALNUT_00008535, WALNUT_00008582, WALNUT_00008691, WALNUT_00008694, WALNUT_00008860, WALNUT_00008943, WALNUT_00009003, WALNUT_00009125, WALNUT_00009526, WALNUT_00009559, WALNUT_00009682, WALNUT_00009737, WALNUT_00009920, WALNUT_00010151, WALNUT_00010163, WALNUT_00010283, WALNUT_00010341, WALNUT_00010381, WALNUT_00010497, WALNUT_00010674,
WALNUT_00010807, WALNUT_00010986, WALNUT_00010988, WALNUT_00011066, WALNUT_00011245, WALNUT_00011282, WALNUT_00011327, WALNUT_00011336, WALNUT_00011371, WALNUT_00011449, WALNUT_00011493, WALNUT_00011625, WALNUT_00011646, WALNUT_00011661, WALNUT_00011711, WALNUT_00011795, WALNUT_00012017, WALNUT_00012018, WALNUT_00012094, WALNUT_00012095, WALNUT_00012195, WALNUT_00012233, WALNUT_00012235, WALNUT_00012332, WALNUT_00012512,
WALNUT_00012576, WALNUT_00012580, WALNUT_00012677, WALNUT_00012809, WALNUT_00012837, WALNUT_00012923, WALNUT_00012970, WALNUT_00013016, WALNUT_00013071, WALNUT_00013208, WALNUT_00013501, WALNUT_00013581, WALNUT_00013660, WALNUT_00013826, WALNUT_00013978, WALNUT_00014053, WALNUT_00014211, WALNUT_00014238, WALNUT_00014340, WALNUT_00014417, WALNUT_00014447, WALNUT_00014530, WALNUT_00014713, WALNUT_00014897, WALNUT_00015322,
WALNUT_00015533, WALNUT_00015653, WALNUT_00015928, WALNUT_00015954, WALNUT_00015963, WALNUT_00016030, WALNUT_00016141, WALNUT_00016288, WALNUT_00016320, WALNUT_00016337, WALNUT_00016352, WALNUT_00016377, WALNUT_00016439, WALNUT_00016510, WALNUT_00016622, WALNUT_00016661, WALNUT_00016915, WALNUT_00017083, WALNUT_00017093, WALNUT_00017094, WALNUT_00017374, WALNUT_00017524, WALNUT_00017582, WALNUT_00017653, WALNUT_00017699,
WALNUT_00017762, WALNUT_00017827, WALNUT_00017840, WALNUT_00017869, WALNUT_00017926, WALNUT_00018145, WALNUT_00018267, WALNUT_00018277, WALNUT_00018369, WALNUT_00018383, WALNUT_00018439, WALNUT_00018462, WALNUT_00018469, WALNUT_00018663, WALNUT_00018740, WALNUT_00019042, WALNUT_00019571, WALNUT_00019645, WALNUT_00019920, WALNUT_00019924, WALNUT_00019945, WALNUT_00019971, WALNUT_00020200, WALNUT_00020349, WALNUT_00020414,
WALNUT_00020438, WALNUT_00020611, WALNUT_00020613, WALNUT_00020691, WALNUT_00020697, WALNUT_00020780, WALNUT_00020875, WALNUT_00020914, WALNUT_00020960, WALNUT_00021064, WALNUT_00021362, WALNUT_00021747, WALNUT_00021788, WALNUT_00021833, WALNUT_00022013, WALNUT_00022147, WALNUT_00022247, WALNUT_00022270, WALNUT_00022636, WALNUT_00022774, WALNUT_00022822, WALNUT_00022830, WALNUT_00023035, WALNUT_00023089, WALNUT_00023101,
WALNUT_00023231, WALNUT_00023335, WALNUT_00023345, WALNUT_00023445, WALNUT_00023564, WALNUT_00023615, WALNUT_00023685, WALNUT_00023700, WALNUT_00023756, WALNUT_00023808, WALNUT_00023833, WALNUT_00023967, WALNUT_00023987, WALNUT_00024094, WALNUT_00024137, WALNUT_00024197, WALNUT_00024204, WALNUT_00024370, WALNUT_00024495, WALNUT_00024542, WALNUT_00024656, WALNUT_00025072, WALNUT_00025089, WALNUT_00025138, WALNUT_00025610,
WALNUT_00025643, WALNUT_00025723, WALNUT_00025764, WALNUT_00025867, WALNUT_00025969, WALNUT_00026034, WALNUT_00026144, WALNUT_00026198, WALNUT_00026237, WALNUT_00026426, WALNUT_00026616, WALNUT_00026661, WALNUT_00026664, WALNUT_00026706, WALNUT_00026708, WALNUT_00026813, WALNUT_00026866, WALNUT_00026917, WALNUT_00027124, WALNUT_00027227, WALNUT_00027336, WALNUT_00027387, WALNUT_00027424, WALNUT_00027474, WALNUT_00027519,
WALNUT_00027554, WALNUT_00027692, WALNUT_00027914, WALNUT_00027955, WALNUT_00028223, WALNUT_00028304, WALNUT_00028396, WALNUT_00028452, WALNUT_00028466, WALNUT_00028516, WALNUT_00028756, WALNUT_00028801, WALNUT_00028817, WALNUT_00029043, WALNUT_00029294, WALNUT_00029791, WALNUT_00029838, WALNUT_00029904, WALNUT_00029919, WALNUT_00029994, WALNUT_00030082, WALNUT_00030108, WALNUT_00030422, WALNUT_00030745, WALNUT_00030936,
WALNUT_00031139, WALNUT_00031278, WALNUT_00031592, WALNUT_00031730, WALNUT_00031847, WALNUT_00031937, WALNUT_00032003, WALNUT_00032215

Regulon: WALNUT_00006180 targets
